# One carbon pool by folate - Salisediminibacterium beveridgei
KEGG pathway bbev00670
Organism: Salisediminibacterium beveridgei (Prokaryotes > Bacteria > Bacilli > Salisediminibacterium)
Genes are placed on KEGG's reference pathway by orthology. The organism may not use every step.
Class: Metabolism > Metabolism of cofactors and vitamins

## C1-unit interconversion, prokaryotes (module M00140, complete in this genome)
(1) Tetrahydrofolate <=> 5,10-Methylenetetrahydrofolate. 5,10-Methylenetetrahydrofolate + Glycine + H2O <=> Tetrahydrofolate + L-Serine (R00945, EC 2.1.2.1). Catalysed by glycine hydroxymethyltransferase: glyA (BBEV_0177).
(2) 5,10-Methylenetetrahydrofolate <=> 5,10-Methenyltetrahydrofolate. 5,10-Methylenetetrahydrofolate + NADP+ <=> 5,10-Methenyltetrahydrofolate + NADPH (R01220, EC 1.5.1.5). Catalysed by methylenetetrahydrofolate dehydrogenase (NADP+) / methenyltetrahydrofolate cyclohydrolase: folD (BBEV_1305).
(3) 5,10-Methenyltetrahydrofolate <=> 10-Formyltetrahydrofolate. 5,10-Methenyltetrahydrofolate + H2O <=> 10-Formyltetrahydrofolate + H+ (R01655, EC 3.5.4.9). Catalysed by methylenetetrahydrofolate dehydrogenase (NADP+) / methenyltetrahydrofolate cyclohydrolase: folD.
(4) 10-Formyltetrahydrofolate <=> Tetrahydrofolate. Tetrahydrofolate + Formate + ATP <=> ADP + Orthophosphate + 10-Formyltetrahydrofolate (R00943, EC 6.3.4.3). Catalysed by formate--tetrahydrofolate ligase: fhs (BBEV_1417).

## Further reactions
- 5-Methyltetrahydrofolate <=> Tetrahydrofolate. 5-Methyltetrahydrofolate + L-Homocysteine <=> Tetrahydrofolate + L-Methionine (R00946, EC 2.1.1.13). Catalysed by 5-methyltetrahydrofolate--homocysteine methyltransferase: metH (BBEV_2856), yitJ (BBEV_2858); methionine synthase / methylenetetrahydrofolate reductase (NADH): yitJ-2 (BBEV_2857).
- Tetrahydrofolate <=> 5,10-Methylenetetrahydrofolate. [Protein]-S8-aminomethyldihydrolipoyllysine + Tetrahydrofolate <=> Dihydrolipoylprotein + 5,10-Methylenetetrahydrofolate + Ammonia (R04125, EC 2.1.2.10). Catalysed by glycine cleavage system T protein (aminomethyltransferase): gcvT (BBEV_1288).
- 5,10-Methylenetetrahydrofolate <=> Dihydrofolate. dUMP + 5,10-Methylenetetrahydrofolate <=> Dihydrofolate + dTMP (R02101, EC 2.1.1.45). Catalysed by thymidylate synthase: thyA (BBEV_0628).
- Dihydrofolate <=> Tetrahydrofolate. Tetrahydrofolate + NAD+ <=> Dihydrofolate + NADH + H+ (R00936, EC 1.5.1.3). Catalysed by dihydrofolate reductase: dfrA (BBEV_0629).
- Dihydrofolate <=> Tetrahydrofolate. Tetrahydrofolate + NADP+ <=> Dihydrofolate + NADPH + H+ (R00939, EC 1.5.1.3). Catalysed by dihydrofolate reductase: dfrA.
- 5,10-Methylenetetrahydrofolate => 5-Methyltetrahydrofolate. 5-Methyltetrahydrofolate + NAD+ <=> 5,10-Methylenetetrahydrofolate + NADH + H+ (R07168, EC 1.5.1.54). Catalysed by methionine synthase / methylenetetrahydrofolate reductase (NADH): yitJ-2.
- 5,10-Methenyltetrahydrofolate => Folinic acid. Folinic acid <=> 5,10-Methenyltetrahydrofolate + H2O (R02300, EC 2.1.2.10). Catalysed by glycine cleavage system T protein (aminomethyltransferase): gcvT.
- Folinic acid => 5,10-Methenyltetrahydrofolate. ATP + Folinic acid + H+ <=> ADP + Orthophosphate + 5,10-Methenyltetrahydrofolate (R02301, EC 6.3.3.2). Catalysed by 5-formyltetrahydrofolate cyclo-ligase: BBEV_1264.
- 5,10-Methenyltetrahydrofolate => Tetrahydrofolate. 5'-Phosphoribosylglycinamide + 5,10-Methenyltetrahydrofolate + H2O <=> 5'-Phosphoribosyl-N-formylglycinamide + Tetrahydrofolate (R04326, EC 2.1.2.2). Catalysed by phosphoribosylglycinamide formyltransferase 1: purN (BBEV_2622).
- 10-Formyltetrahydrofolate => Tetrahydrofolate. L-Methionyl-tRNA + 10-Formyltetrahydrofolate <=> Tetrahydrofolate + N-Formylmethionyl-tRNA (R03940, EC 2.1.2.9). Catalysed by methionyl-tRNA formyltransferase: fmt (BBEV_1878).
- 10-Formyltetrahydrofolate <=> Tetrahydrofolate. 10-Formyltetrahydrofolate + 5'-Phosphoribosylglycinamide <=> Tetrahydrofolate + 5'-Phosphoribosyl-N-formylglycinamide (R04325, EC 2.1.2.2). Catalysed by phosphoribosylglycinamide formyltransferase 1: purN.
- 10-Formyltetrahydrofolate <=> Tetrahydrofolate. 10-Formyltetrahydrofolate + 1-(5'-Phosphoribosyl)-5-amino-4-imidazolecarboxamide <=> Tetrahydrofolate + 1-(5'-Phosphoribosyl)-5-formamido-4-imidazolecarboxamide (R04560, EC 2.1.2.3). Catalysed by phosphoribosylaminoimidazolecarboxamide formyltransferase / IMP cyclohydrolase: purH (BBEV_2621).
- Folate => Tetrahydrofolate. Tetrahydrofolate + 2 NAD+ <=> Folate + 2 NADH + 2 H+ (R00937, EC 1.5.1.3). Catalysed by dihydrofolate reductase: dfrA.
- Folate => Tetrahydrofolate. Tetrahydrofolate + 2 NADP+ <=> Folate + 2 NADPH + 2 H+ (R00940, EC 1.5.1.3). Catalysed by dihydrofolate reductase: dfrA.
- Folate <=> Dihydrofolate. Dihydrofolate + NAD+ <=> Folate + NADH + H+ (R02235, EC 1.5.1.3). Catalysed by dihydrofolate reductase: dfrA.
- Folate <=> Dihydrofolate. Dihydrofolate + NADP+ <=> Folate + NADPH + H+ (R02236, EC 1.5.1.3). Catalysed by dihydrofolate reductase: dfrA.

## Modules complete in this genome
- C1-unit interconversion, prokaryotes (M00140)
- Betaine biosynthesis, choline => betaine (M00555)
- Glycine cleavage system (M00621)
